Heme O biosynthesis in Rhizomicrobium palustre

Class: Porphyrin-containing compound metabolism. Proteins placed by automatic annotation (unreviewed entries).

Sub-pathway: heme O from protoheme
Step 1 of 1: heme o synthase (EC 2.5.1.141). Genes: ctaB (FHS83_002670, A0A846N2A4)
  heme b + (2E,6E)-farnesyl diphosphate + H2O = Fe(II)-heme o + diphosphate [RHEA:28070]
